A KEGG organism pathway
Organism: Enterococcus hirae (Prokaryotes > Bacteria > Bacilli > Enterococcus)
Projected from a reference pathway through KEGG orthologs, so not all of it need apply to this organism.

## Genes
EHR_04130: DNA mismatch repair protein MutS [K03555]
EHR_06340: MutS2 family protein [K07456]
EHR_08190: MutS2 family protein [K07456]
mutL (EHR_04125): DNA mismatch repair protein [K03572]
EHR_03210: ATP-dependent DNA helicase [K03657; EC 5.6.2.4]
EHR_06370: hypothetical protein [K03657; EC 5.6.2.4]
EHR_10780: ATP-dependent DNA helicase PcrA [K03657; EC 5.6.2.4]
EHR_14085: ATP-dependent DNA helicase [K03657; EC 5.6.2.4]
xseA (EHR_00455): exodeoxyribonuclease VII large subunit [K03601; EC 3.1.11.6]
EHR_00450: exodeoxyribonuclease VII small subunit [K03602; EC 3.1.11.6]
EHR_12360: single-stranded-DNA-specific exonuclease RecJ [K07462; EC 3.1.-.-]
EHR_04855: single-strand binding protein [K03111]
EHR_04890: DNA polymerase III, beta subunit [K02338; EC 2.7.7.7]
EHR_07955: DNA polymerase III subunits gamma and tau [K02343; EC 2.7.7.7]
holA (EHR_12730): DNA polymerase III subunit delta [K02340; EC 2.7.7.7]
EHR_07980: DNA polymerase III subunit delta' [K02341; EC 2.7.7.7]
EHR_00860: DNA polymerase III, epsilon subunit [K02342; EC 2.7.7.7]
EHR_01205: exonuclease [K02342; EC 2.7.7.7]
EHR_10785: DNA ligase, NAD-dependent [K01972; EC 6.5.1.2]

This pathway is Mismatch repair - Enterococcus hirae.
KEGG pathway ehr03430
Class: Genetic Information Processing > Replication and repair

DNA mismatch repair (MMR) is a highly conserved biological pathway that plays a key role in maintaining genomic stability. MMR corrects DNA mismatches generated during DNA replication, thereby preventing mutations from becoming permanent in dividing cells. MMR also suppresses homologous recombination and was recently shown to play a role in DNA damage signaling. Defects in MMR are associated with genome-wide instability, predisposition to certain types of cancer including HNPCC, resistance to certain chemotherapeutic agents, and abnormalities in meiosis and sterility in mammalian systems. The Escherichia coli MMR pathway has been extensively studied and is well characterized. In E. coli, the mismatch-activated MutS-MutL-ATP complex licenses MutH to incise the nearest unmethylated GATC sequence. UvrD and an exonuclease generate a gap. This gap is filled by pol III and DNA ligase. The GATC sites are then methylated by Dam. Several human MMR proteins have been identified based on their homology to E. coli MMR proteins. These include human homologs of MutS and MutL. Although E. coli MutS and MutL proteins are homodimers, human MutS and MutL homologs are heterodimers. The role of hemimethylated dGATC sites as a signal for strand discrimination is not conserved from E. coli to human. Human MMR is presumed to be nick-directed in vivo, and is thought to discriminate daughter and template strands using a strand-specific nick.
